MapMan bin: Nucleotide metabolism > purines > catabolism > NSH1-NSH2 nucleoside hydrolase heterodimer
Species: Citrus clementina
Database: MapMan bin assignment (PLAZA 5.0)
Identifier: 6.1.5.3
Parent bin: Nucleotide metabolism > purines > catabolism
Child terms with annotated genes: Nucleotide metabolism > purines > catabolism > NSH1-NSH2 nucleoside hydrolase heterodimer > component NSH1 (1); Nucleotide metabolism > purines > catabolism > NSH1-NSH2 nucleoside hydrolase heterodimer > component NSH2 (1)

Nucleotide metabolism > purines > catabolism > NSH1-NSH2 nucleoside hydrolase heterodimer > component NSH1 (1):
LOC18038155

Nucleotide metabolism > purines > catabolism > NSH1-NSH2 nucleoside hydrolase heterodimer > component NSH2 (1):
- LOC18049383 (probable uridine nucleosidase 2)
